One subsystem of Gut microbiome atlas model msp_1189, a genome-scale metabolic model of unclassified Clostridiales 2 (metagenomic species pangenome msp_1189): 13 reactions.
The model file names no subsystems; reactions are grouped by the subsystem or pathway that their identifiers have in BiGG, VMH, KEGG or MetaCyc, so a group may be only a fragment of its pathway.

1. (R)-Mevalonate:NAD+ oxidoreductase (CoA-acetylating), EC 1.1.1.88
   2 NAD + CoA + Mevalonic acid <-> 2 NADH + 2 H+ + HMG-CoA  (cytosol)

2. ATP:(R)-5-phosphomevalonate phosphotransferase, EC 2.7.4.2
   ATP + 5-phosphomevalonate <-> ADP + 5-diphosphomevalonate  (cytosol)

3. ATP:(R)-5-diphosphomevalonate carboxy-lyase (dehydrating), EC 4.1.1.33
   ATP + 5-diphosphomevalonate -> ADP + Phosphate + CO2 + Isopentenyldiphosphate  (cytosol)

4. Isopentenyl-diphosphate delta3-delta2-isomerase, EC 5.3.3.2
   Isopentenyldiphosphate <-> DMAPP  (cytosol)

5. Dimethylallyl-diphosphate:isopentenyl-diphosphate, EC 2.5.1.1, 2.5.1.10, 2.5.1.29
   Isopentenyldiphosphate + DMAPP -> PPi + Geranyldiphosphate  (cytosol)

6. Geranyl-diphosphate:isopentenyl-diphosphate geranyltrans-transferase, EC 2.5.1.1, 2.5.1.10, 2.5.1.29
   Isopentenyldiphosphate + Geranyldiphosphate -> PPi + Farnesyldiphosphate  (cytosol)

7. trans,trans-Farnesyl-diphosphate:isopentenyl-diphosphate, EC 2.5.1.29
   Isopentenyldiphosphate + Farnesyldiphosphate -> PPi + Geranylgeranyl diphosphate  (cytosol)

8. Hexaprenyl-pyrophosphate-synthase, EC 2.5.1.83
   3 Isopentenyldiphosphate + Farnesyldiphosphate -> 3 PPi + all-trans-Hexaprenyl diphosphate  (cytosol)

9. di-trans,poly-cis-Decaprenyl-diphosphate:isopentenyl-diphosphate, EC 2.5.1.31
   7 Isopentenyldiphosphate + trans,trans,cis-Geranylgeranyl diphosphate -> 7 PPi + Bactoprenyl diphosphate  (cytosol)

10. 2-Phospho-4-(cytidine 5'-diphospho)-2-C-methyl-D-erythritol, EC 4.6.1.12
   CMP + 2-C-methyl-D-erythritol2-4-cyclodiphosphate -> 2-phospho-4--cytidine5-diphospho-2-C-methyl-D-erythritol  (cytosol)

11. (E)-4-hydroxy-3-methylbut-2-en-1-yl-diphosphate:oxidized ferredoxinoxidoreductase (hydrating), EC 1.17.7.1
   2-C-methyl-D-erythritol2-4-cyclodiphosphate + 2 Reducedferredoxin <-> H2O + 1-Hydroxy-2-methyl-2-butenyl 4-diphosphate + 2 Oxidizedferredoxin  (cytosol)

12. isopentenyl-diphosphate:NAD(P)+ oxidoreductase, EC 1.17.1.2
   NADPH + H+ + 1-Hydroxy-2-methyl-2-butenyl 4-diphosphate -> H2O + NADP + Isopentenyldiphosphate  (cytosol)

13. 1-hydroxy-2-methyl-2-(E)-butenyl 4-diphosphate reductase (dmpp), EC 1.17.1.2
   NADH + H+ + 1-Hydroxy-2-methyl-2-butenyl 4-diphosphate -> H2O + NAD + DMAPP  (cytosol)

Subsystem: Terpenoid backbone biosynthesis